Chorismate biosynthesis in Nonomuraea wenchangensis

Class: Metabolic intermediate biosynthesis. Proteins placed by automatic annotation (unreviewed entries).

Sub-pathway: chorismate from D-erythrose 4-phosphate and phosphoenolpyruvate
Step 1 of 7: 3-deoxy-7-phosphoheptulonate synthase (EC 2.5.1.54). Genes: SAMN05421811_10785 (A0A1I0K7P5)
  D-erythrose 4-phosphate + phosphoenolpyruvate + H2O = 7-phospho-2-dehydro-3-deoxy-D-arabino-heptonate + phosphate [RHEA:14717]
Step 2 of 7: 3-dehydroquinate synthase (EC 4.2.3.4). Genes: aroB (SAMN05421811_105201, A0A1I0IUX8)
  7-phospho-2-dehydro-3-deoxy-D-arabino-heptonate = 3-dehydroquinate + phosphate [RHEA:21968]
Step 3 of 7: 3-dehydroquinate dehydratase (EC 4.2.1.10). Genes: aroQ (SAMN05421811_105202, A0A1I0IUF1)
  3-dehydroquinate = 3-dehydroshikimate + H2O [RHEA:21096]
Step 5 of 7: shikimate kinase (EC 2.7.1.71). Genes: aroK (SAMN05421811_102504, A0A1I0CZ87), aroK (SAMN05421811_105200, A0A1I0IUC3)
  shikimate + ATP = 3-phosphoshikimate + ADP + H(+) [RHEA:13121]
Step 6 of 7: 3-phosphoshikimate 1-carboxyvinyltransferase (EC 2.5.1.19). Genes: aroA (SAMN05421811_102781, A0A1I0DLX8)
  3-phosphoshikimate + phosphoenolpyruvate = 5-O-(1-carboxyvinyl)-3-phosphoshikimate + phosphate [RHEA:21256]
Step 7 of 7: chorismate synthase (EC 4.2.3.5). Genes: aroC (SAMN05421811_105199, A0A1I0IW17)
  5-O-(1-carboxyvinyl)-3-phosphoshikimate = chorismate + phosphate [RHEA:21020]
